A KEGG organism pathway
Organism: Kinneretia aquatilis (Prokaryotes > Bacteria > Betaproteobacteria > Roseateles)
Derived from the reference map by orthology, which does not show that the pathway is active here.

[Reaction sequence 1 (genes listed for only part of it)]
Step 1: L-Proline => L-Prolyl-[pcp]. L-Proline + Peptidyl-carrier protein + ATP <=> L-Prolyl-[pcp] + AMP + Diphosphate (R06746, EC 6.2.1.53). Catalysed by L-proline---[L-prolyl-carrier protein] ligase: K9V56_011395; peptidyl carrier protein: K9V56_011410.
Step 2: L-Prolyl-[pcp] => Pyrrole-2-carbonyl-[pcp]. L-Prolyl-[pcp] + 2 Electron-transferring flavoprotein <=> Pyrrole-2-carbonyl-[pcp] + 2 Reduced electron-transferring flavoprotein (R06747, EC 1.3.8.14). Catalysed by L-prolyl-PCP dehydrogenase: K9V56_011385.
Step 3: Pyrrole-2-carbonyl-[pcp] => Pyrrolyl-2-carboxyl-S-[acyl-carrier protein]. Pyrrole-2-carbonyl-[pcp] + Acyl-carrier protein <=> Pyrrolyl-2-carboxyl-S-[acyl-carrier protein] + Peptidyl-carrier protein (R11665, EC 2.3.1.-). Catalysed by beta-ketoacyl ACP synthase: K9V56_011390.
Step 4: Pyrrolyl-2-carboxyl-S-[acyl-carrier protein] => 4-Hydroxy-2,2'-bipyrrole-5-methanol. Pyrrolyl-2-carboxyl-S-[acyl-carrier protein] + Malonyl-CoA + L-Serine <=> 4-Hydroxy-2,2'-bipyrrole-5-methanol + CoA + Acyl-carrier protein + 2 CO2 + H2O (R11667). Catalysed by 4-hydroxy-2,2'-bipyrrole-5-methanol synthase: K9V56_011400.
Step 5: 4-Hydroxy-2,2'-bipyrrole-5-methanol => 4-Hydroxy-2,2'-bipyrrole-5-carbaldehyde. 4-Hydroxy-2,2'-bipyrrole-5-methanol + NADP+ <=> 4-Hydroxy-2,2'-bipyrrole-5-carbaldehyde + NADPH + H+ (R11668). Catalysed by 4-hydroxy-2,2'-bipyrrole-5-methanol dehydrogenase: K9V56_011375. Alternatively: 4-Hydroxy-2,2'-bipyrrole-5-methanol + NAD+ <=> 4-Hydroxy-2,2'-bipyrrole-5-carbaldehyde + NADH + H+ (R11669). Catalysed by 4-hydroxy-2,2'-bipyrrole-5-methanol dehydrogenase: K9V56_011375.
Step 6: 4-Hydroxy-2,2'-bipyrrole-5-carbaldehyde => 4-Methoxy-2,2'-bipyrrole-5-carbaldehyde. 4-Hydroxy-2,2'-bipyrrole-5-carbaldehyde + S-Adenosyl-L-methionine <=> 4-Methoxy-2,2'-bipyrrole-5-carbaldehyde + S-Adenosyl-L-homocysteine (R11670, EC 2.1.1.-). Catalysed by 4-hydroxy-2,2'-bipyrrole-5-carbaldehyde O-methyltransferase: K9V56_011345.
Step 7: New starting compound: Dodecanoyl-[acyl-carrier protein] => Dodecanoic acid. Reaction R04014. No gene is listed for this step.
Step 8: Dodecanoic acid => 4-Keto-2-undecylpyrroline. Reaction R11664. No gene is listed for this step.
Step 9: 4-Keto-2-undecylpyrroline => 2-Undecylpyrrole. Reaction R11663 or R11666. No gene is listed for this step.
Step 10: 4-Methoxy-2,2'-bipyrrole-5-carbaldehyde + 2-Undecylpyrrole => Undecylprodigiosin. 4-Methoxy-2,2'-bipyrrole-5-carbaldehyde + 2-Undecylpyrrole + ATP <=> Undecylprodigiosin + ADP + Orthophosphate (R11673). Catalysed by prodigiosin/undecylprodigiosin synthetase: K9V56_011340.

[Further reactions]
* 4-Methoxy-2,2'-bipyrrole-5-carbaldehyde + 2-Methyl-3-n-amyl-pyrrole => Prodigiosin. 4-Methoxy-2,2'-bipyrrole-5-carbaldehyde + 2-Methyl-3-n-amyl-pyrrole + ATP <=> Prodigiosin + ADP + Orthophosphate (R11662). Catalysed by prodigiosin/undecylprodigiosin synthetase: K9V56_011340.
* Malonyl-CoA => Dodecanoyl-[acyl-carrier protein]. Malonyl-CoA + Acetyl-CoA <=> Dodecanoyl-[acyl-carrier protein] (R11671). Catalysed by 3-oxoacyl-[acyl-carrier protein] reductase: K9V56_010645, K9V56_013775, fabG (K9V56_016710), fabG (K9V56_017460); enoyl-[acyl-carrier protein] reductase I: fabI (K9V56_011250), fabI (K9V56_022880); [acyl-carrier-protein] S-malonyltransferase: fabD (K9V56_016715).

Name of this pathway: Prodigiosin biosynthesis - Kinneretia aquatilis
KEGG pathway paqa00333
Class: Metabolism > Biosynthesis of other secondary metabolites
